A KEGG organism pathway
Organism: Comamonas kerstersii (Prokaryotes > Bacteria > Betaproteobacteria > Comamonas)
Projected from a reference pathway through KEGG orthologs, so not all of it need apply to this organism.

## Interactions and regulation (reference wiring, genes placed by orthology)
- B5M06_08280 [blaOXA-1] inhibits beta-Lactam antibiotics.
- beta-Lactam antibiotics inhibits B5M06_07685 [mrcA], B5M06_05040 [mrdA], B5M06_02390 [ftsI] and the complex of B5M06_04705 [acrB] group (B5M06_04705 [acrB], B5M06_07100 [acrB], B5M06_12975 [acrB], B5M06_13595 [acrB], B5M06_08350 [mexY]) + B5M06_04700 [acrA] group (B5M06_04700 [acrA], B5M06_07095 [acrA], B5M06_12970 [acrA], B5M06_13600 [acrA], B5M06_08355 [mexX]) + B5M06_13580 [tolC] group (B5M06_13580 [tolC], B5M06_04710 [oprM], B5M06_07105 [oprM], B5M06_08345 [oprM], B5M06_12980 [oprM], B5M06_15740 [oprM]).
- beta-Lactam antibiotics indirectly activates B5M06_05445 [ampG].
- B5M06_05445 [ampG] indirectly activates B5M06_02085 [nagZ].
- B5M06_03550 [penP] inhibits beta-Lactam antibiotics.

## Genes
- B5M06_05445: AmpG family muropeptide MFS transporter [K08218]
- B5M06_02085: beta-N-acetylhexosaminidase [K01207; EC 3.2.1.52]
- B5M06_03550: class A beta-lactamase [K17836; EC 3.5.2.6]
- B5M06_08355: efflux transporter periplasmic adaptor subunit [K18094]
- B5M06_08350: multidrug efflux RND transporter permease subunit [K18095]
- B5M06_04700: efflux transporter periplasmic adaptor subunit [K03585]
- B5M06_07095: efflux transporter periplasmic adaptor subunit [K03585]
- B5M06_12970: efflux transporter periplasmic adaptor subunit [K03585]
- B5M06_13600: hypothetical protein [K03585]
- B5M06_04705: hydrophobe/amphiphile efflux-1 family RND transporter [K18138]
- B5M06_07100: multidrug efflux RND transporter permease subunit [K18138]
- B5M06_12975: multidrug efflux RND transporter permease subunit [K18138]
- B5M06_13595: nodulation protein NolG [K18138]
- B5M06_04710: multidrug transporter [K18139]
- B5M06_07105: multidrug transporter [K18139]
- B5M06_08345: multidrug transporter [K18139]
- B5M06_12980: transporter [K18139]
- B5M06_15740: RND transporter [K18139]
- B5M06_13580: channel protein TolC [K12340]
- B5M06_07685: penicillin-binding protein [K05366; EC 2.4.99.28, 3.4.16.4]
- B5M06_05040: penicillin-binding protein 2 [K05515; EC 3.4.16.4]
- B5M06_02390: cell division protein [K03587; EC 3.4.16.4]
- B5M06_08280: oxacillin-hydrolyzing class D beta-lactamase OXA-1 [K18790; EC 3.5.2.6]

Name of this pathway: beta-Lactam resistance - Comamonas kerstersii
KEGG pathway cke01501
Class: Human Diseases > Drug resistance: antimicrobial
